# Vibrio alginolyticus ZJ-T

Carbohydrate-active enzymes of this genome, by CAZy family (locus or protein name [GenBank protein]).
Taxonomy ID: 663
Lineage: cellular organisms; Bacteria; Pseudomonadati; Pseudomonadota; Gammaproteobacteria; Vibrionales; Vibrionaceae; Vibrio; Vibrio harveyi group
Glycoside Hydrolases (GH) in 43 proteins; GlycosylTransferases (GT) in 36 proteins; Carbohydrate Esterases (CE) in 3 proteins; Auxiliary Activitys (AA) in 2 proteins; Carbohydrate-Binding Modules (CBM) in 20 proteins

GH1
  BAU10_16380 [ANP66564.1]
GH3
  BAU10_01685 [ANP63772.1]
GH4
  BAU10_12875 [ANP65818.1]
  BAU10_18285 [ANP66918.1]
GH9
  BAU10_11980 [ANP65680.1]
GH13
  BAU10_02575 [ANP63930.1]
  BAU10_22910 [ANP67789.1]
  BAU10_15220 [ANP66230.1]
  BAU10_22775 [ANP67763.1]
  BAU10_21485 [ANP67515.1]
  BAU10_20080 [ANP67253.1]
  BAU10_22995 [ANP67805.1]
GH18+CBM5
  BAU10_23765 [ANP67950.1]
GH19
  BAU10_16420 [ANP66572.1]
GH19+CBM5
  BAU10_02065 [ANP63840.1]
GH20
  BAU10_02885 [ANP63971.1]
  BAU10_11990 [ANP65682.1]
GH23
  BAU10_01715 [ANP63778.1]
  BAU10_01740 [ANP63783.1]
  BAU10_16760 [ANP66636.1]
  BAU10_12715 [ANP65812.1]
  BAU10_02350 [ANP66429.1]
GH23+CBM50+CBM50+CBM50
  BAU10_10535 [ANP65412.1]
GH32
  BAU10_17445 [ANP66765.1]
GH36
  BAU10_05190 [ANP64401.1]
GH73
  BAU10_03020 [ANP63997.1]
GH77
  BAU10_22925 [ANP67791.1]
GH94
  BAU10_11995 [ANP65683.1]
GH102
  BAU10_10925 [ANP65484.1]
GH103
  BAU10_03435 [ANP64078.1]
GHnc
  BAU10_11195 [ANP65534.1]
  BAU10_04810 [ANP64327.1]
  BAU10_07190 [ANP64779.1]
  BAU10_03560 [ANP66434.1]
  BAU10_12235 [ANP66509.1]
  BAU10_09395 [ANP65196.1]
  BAU10_02620 [ANP63939.1]
GT1
  BAU10_00755 [ANP63594.1]
GT2
  BAU10_00090 [ANP63466.1]
  BAU10_00010 (fragment) [ANP63452.1]
  BAU10_00060 [ANP63461.1]
  BAU10_00040 [ANP63457.1]
  BAU10_06885 [ANP64722.1]
  BAU10_03505 [ANP64091.1]
  BAU10_16080 [ANP66534.1]
  BAU10_16075 [ANP66383.1]
  BAU10_09105 [ANP66477.1]
GT4
  BAU10_00050 [ANP63459.1]
  BAU10_06920 [ANP64729.1]
  BAU10_06915 [ANP64728.1]
  BAU10_06890 [ANP64723.1]
  BAU10_06925 [ANP64730.1]
  BAU10_21885 [ANP67591.1]
  BAU10_00005 [ANP66410.1]
  BAU10_21870 [ANP67588.1]
GT5
  BAU10_04120 [ANP64207.1]
GT9
  BAU10_16135 [ANP66394.1]
  BAU10_16085 [ANP66384.1]
GT19
  BAU10_10580 [ANP65421.1]
GT25
  BAU10_16140 [ANP66395.1]
GT28
  BAU10_01275 [ANP63692.1]
GT30
  BAU10_16130 [ANP66393.1]
GT35
  BAU10_22930 [ANP67792.1]
GT51
  BAU10_22915 [ANP67790.1]
  BAU10_13630 [ANP65951.1]
  BAU10_12045 [ANP65693.1]
GT119
  BAU10_01270 [ANP63691.1]
  BAU10_23590 [ANP67915.1]
  BAU10_02625 [ANP63940.1]
GT121
  BAU10_06905 [ANP64726.1]
GT122
  BAU10_00045 [ANP63458.1]
GTnc
  BAU10_06900 [ANP64725.1]
  BAU10_16115 [ANP66390.1]
CE4+CBM12+CBM12
  BAU10_12895 [ANP65821.1]
CE9
  BAU10_03205 [ANP64033.1]
CE11
  BAU10_01300 [ANP63697.1]
AA10+CBM5
  BAU10_23870 [ANP67970.1]
AA10+CBM73
  BAU10_22810 [ANP67770.1]
CBM5
  BAU10_07670 [ANP64870.1]
CBM5+CBM73+GH18
  BAU10_10770 [ANP65455.1]
CBM5+GH18+CBM5
  BAU10_19300 [ANP67108.1]
CBM34+GH13
  BAU10_09530 [ANP65221.1]
CBM41+CBM48+GH13
  BAU10_22985 [ANP67803.1]
CBM48+GH13
  BAU10_22920 [ANP68105.1]
  BAU10_23015 [ANP67809.1]
CBM50
  BAU10_20715 [ANP67370.1]
  BAU10_12365 [ANP65746.1]
  BAU10_14905 [ANP66170.1]
CBM50+CBM50+CBM50
  BAU10_13975 [ANP66018.1]
CBM69
  BAU10_23000 [ANP67806.1]